Cellular respiration > oxidative phosphorylation > cytochrome c oxidase complex > accessory assembly components > component SURF1
Chlamydomonas reinhardtii, MapMan bin assignment (PLAZA 5.0)

Identifier: 2.4.5.2.8
Parent bin: Cellular respiration > oxidative phosphorylation > cytochrome c oxidase complex > accessory assembly components

Genes assigned to this bin (1):
- CHLRE_16g664700v5 (uncharacterized protein)
